# Valine Biosynthesis (SMP0395087, PW405431)

Organism: Acinetobacter junii SH205
Category: Metabolite Pathway / Metabolic
Propagated by homology from SMP0000832

## Description
The pathway of valine biosynthesis starts with pyruvic acid interacting with a hydrogen ion through a acetolactate synthase / acetohydroxybutanoate synthase or a acetohydroxybutanoate synthase / acetolactate synthase resulting in the release of carbon dioxide and (S)-2-acetolactate. The latter compound then interacts with a hydrogen ion through an NADPH driven acetohydroxy acid isomeroreductase resulting in the release of a NADP and an (R) 2,3-dihydroxy-3-methylvalerate. The latter compound is then dehydrated by a dihydroxy acid dehydratase resulting in the release of water and isovaleric acid. Isovaleric acid interacts with an L-glutamic acid through a Valine Transaminase resulting in a oxoglutaric acid and an L-valine. L-valine is then transported into the periplasmic space through a L-valine efflux transporter.

## Proteins
Branched-chain-amino-acid aminotransferase; Ketol-acid reductoisomerase (NADP(+)); Serine/threonine transporter sstT; Pyruvate dehydrogenase

## Genes in the diagram
kup, HMPREF0026_02057, ilvN, ilvE, ilvC, HMPREF0026_02901

## Compounds and other labels in the diagram
(R)-2,3-Dihydroxy-isovalerate; (S)-2-Acetolactate; Carbon dioxide; Hydrogen Ion; Isovaleric acid; L-Glutamic acid; L-Valine; NADP; NADPH; Oxoglutaric acid; Potassium; Protein; Pyruvic acid; Water

## Reactions among these elements
1. 2 Pyruvic acid => (S)-2-Acetolactate + Carbon dioxide; catalyst: acetolactate synthase